Organism: Triticum aestivum
Source: MapMan bin assignment (PLAZA 5.0)

Reader protein (14):
- LOC123148155 (uncharacterized protein At2g34160)
- LOC123077623 (uncharacterized protein At2g34160)
- LOC123136938 (uncharacterized protein At2g34160)
- LOC123066253 (uncharacterized protein At2g34160)
- LOC123069106 (uncharacterized protein At2g34160)
- LOC123075302 (uncharacterized protein At2g34160)
- LOC123166519 (uncharacterized protein At2g34160)
- LOC123114486 (uncharacterized protein At2g34160)
- LOC123040218 (uncharacterized protein At2g34160)
- LOC123060545 (uncharacterized protein At2g34160)
- LOC123127239 (uncharacterized protein At2g34160)
- LOC123167065 (uncharacterized protein At2g34160)
- LOC123159626 (uncharacterized protein At2g34160)
- LOC123059068 (uncharacterized protein At2g34160)

Type-1A topoisomerase (3):
LOC123104259, LOC123112523, LOC123122023

Plastidial hybrid helicase (3):
LOC123128899 LOC123139457 LOC123146053

MapMan bin: RNA biosynthesis > RNA polymerase II-dependent transcription > transcription termination > R-loop removal
Identifier: 15.3.6.2
Parent bin: RNA biosynthesis > RNA polymerase II-dependent transcription > transcription termination
Child terms with annotated genes: RNA biosynthesis > RNA polymerase II-dependent transcription > transcription termination > R-loop removal > R-loop reader protein (ALBA1/2) (14); RNA biosynthesis > RNA polymerase II-dependent transcription > transcription termination > R-loop removal > type-1A topoisomerase (TOP3b) (3); RNA biosynthesis > RNA polymerase II-dependent transcription > transcription termination > R-loop removal > plastidial DNA:RNA hybrid helicase (RHON1) (3)
